# Lysosome - Tessaracoccus lapidicaptus
KEGG pathway tla04142
Organism: Tessaracoccus lapidicaptus (Prokaryotes > Bacteria > Actinomycetota > Tessaracoccus)
Derived from the reference map by orthology, which does not show that the pathway is active here.
Class: Cellular Processes > Transport and catabolism

[Genes]
* csxA (TLA_TLA_01186): Exo-beta-D-glucosaminidase [K01192; EC 3.2.1.25]
* nedA (TLA_TLA_02790): Sialidase [K01186; EC 3.2.1.18]
